# Lysine biosynthesis - Candidatus Cytomitobacter primus
KEGG pathway cpri00300
Organism: Candidatus Cytomitobacter primus (Prokaryotes > Bacteria > Alphaproteobacteria > Cytomitobacter)
Derived from the reference map by orthology, which does not show that the pathway is active here.
Class: Metabolism > Amino acid metabolism

[Lysine biosynthesis, succinyl-DAP pathway, aspartate => lysine (module M00016, partly present)]
(1) L-Aspartate => 4-Phospho-L-aspartate. ATP + L-Aspartate <=> ADP + 4-Phospho-L-aspartate (R00480, EC 2.7.2.4). Catalysed by aspartate kinase: FZC34_01175.
(2) 4-Phospho-L-aspartate => L-Aspartate 4-semialdehyde. L-Aspartate 4-semialdehyde + Orthophosphate + NADP+ <=> 4-Phospho-L-aspartate + NADPH + H+ (R02291, EC 1.2.1.11). Catalysed by aspartate-semialdehyde dehydrogenase: FZC34_02590.
(3) L-Aspartate 4-semialdehyde => (2S,4S)-4-Hydroxy-2,3,4,5-tetrahydrodipicolinate. L-Aspartate 4-semialdehyde + Pyruvate <=> (2S,4S)-4-Hydroxy-2,3,4,5-tetrahydrodipicolinate + H2O (R10147, EC 4.3.3.7). Catalysed by 4-hydroxy-tetrahydrodipicolinate synthase: FZC34_00110.
(4) (2S,4S)-4-Hydroxy-2,3,4,5-tetrahydrodipicolinate => 2,3,4,5-Tetrahydrodipicolinate. 2,3,4,5-Tetrahydrodipicolinate + NAD+ + H2O <=> (2S,4S)-4-Hydroxy-2,3,4,5-tetrahydrodipicolinate + NADH + H+ (R04198, EC 1.17.1.8). Catalysed by 4-hydroxy-tetrahydrodipicolinate reductase: FZC34_02600. Alternatively: 2,3,4,5-Tetrahydrodipicolinate + NADP+ + H2O <=> (2S,4S)-4-Hydroxy-2,3,4,5-tetrahydrodipicolinate + NADPH + H+ (R04199, EC 1.17.1.8). Catalysed by 4-hydroxy-tetrahydrodipicolinate reductase: FZC34_02600.
(5) 2,3,4,5-Tetrahydrodipicolinate => N-Succinyl-2-L-amino-6-oxoheptanedioate. Succinyl-CoA + 2,3,4,5-Tetrahydrodipicolinate + H2O <=> CoA + N-Succinyl-2-L-amino-6-oxoheptanedioate (R04365, EC 2.3.1.117). Catalysed by 2,3,4,5-tetrahydropyridine-2,6-dicarboxylate N-succinyltransferase: FZC34_01930.
(6) N-Succinyl-2-L-amino-6-oxoheptanedioate <=> N-Succinyl-LL-2,6-diaminoheptanedioate. Reaction R04475. No gene is listed for this step.
(7) N-Succinyl-LL-2,6-diaminoheptanedioate => LL-2,6-Diaminoheptanedioate. N-Succinyl-LL-2,6-diaminoheptanedioate + H2O <=> Succinate + LL-2,6-Diaminoheptanedioate (R02734, EC 3.5.1.18). Catalysed by succinyl-diaminopimelate desuccinylase: dapE (FZC34_01170).
(8) LL-2,6-Diaminoheptanedioate <=> meso-2,6-Diaminoheptanedioate (R02735, EC 5.1.1.7). Catalysed by diaminopimelate epimerase: dapF (FZC34_01955).
(9) meso-2,6-Diaminoheptanedioate => L-Lysine. Reaction R00451. No gene is listed for this step.

[Further reactions]
* meso-2,6-Diaminoheptanedioate => UDP-N-acetylmuramoyl-L-alanyl-gamma-D-glutamyl-meso-2,6-diaminopimelate. ATP + UDP-N-acetylmuramoyl-L-alanyl-D-glutamate + meso-2,6-Diaminoheptanedioate <=> ADP + Orthophosphate + UDP-N-acetylmuramoyl-L-alanyl-gamma-D-glutamyl-meso-2,6-diaminopimelate (R02788, EC 6.3.2.13). Catalysed by UDP-N-acetylmuramoyl-L-alanyl-D-glutamate--2,6-diaminopimelate ligase: FZC34_01710.
* UDP-N-acetylmuramoyl-L-alanyl-gamma-D-glutamyl-meso-2,6-diaminopimelate => UDP-N-acetylmuramoyl-L-alanyl-D-glutamyl-6-carboxy-L-lysyl-D-alanyl-D-alanine. ATP + UDP-N-acetylmuramoyl-L-alanyl-gamma-D-glutamyl-meso-2,6-diaminopimelate + D-Alanyl-D-alanine <=> ADP + Orthophosphate + UDP-N-acetylmuramoyl-L-alanyl-D-glutamyl-6-carboxy-L-lysyl-D-alanyl-D-alanine (R04617, EC 6.3.2.10). Catalysed by UDP-N-acetylmuramoyl-tripeptide--D-alanyl-D-alanine ligase: FZC34_00230.
